Organism: Hondaea fermentalgiana. Proteins placed by automatic annotation (unreviewed entries).

Other members. Genes: FCC1311_064622 (A0A2R5GH72)

Pathway: methylglyoxal degradation (secondary metabolite metabolism) in Hondaea fermentalgiana.
